Organism: Nostoc punctiforme PCC 73102. Proteins placed by automatic annotation (unreviewed entries).

Sub-pathway: FMN from riboflavin (ATP route)
Step 1 of 1: riboflavin kinase (EC 2.7.1.26); FAD synthase (EC 2.7.7.2). Genes: Npun_F0943 (B2IUA4)
  riboflavin + ATP = FMN + ADP + H(+) [RHEA:14357]
  FMN + ATP + H(+) = FAD + diphosphate [RHEA:17237]

Pathway: FMN biosynthesis (cofactor biosynthesis) in Nostoc punctiforme PCC 73102.
